Non-homologous end-joining - Bucephala clangula (common goldeneye)
KEGG pathway bcla03450
Organism: Bucephala clangula (common goldeneye) (Eukaryotes > Animals > Birds > Anseriformes)
Genes are placed on KEGG's reference pathway by orthology. The organism may not use every step.
Only part of this genome's gene assignments is listed here.
Class: Genetic Information Processing > Replication and repair

[Genes]
POLL (308445975): DNA polymerase lambda [K03512; EC 2.7.7.7, 4.2.99.-]
FEN1 (308444790): flap endonuclease-1 [K04799; EC 3.1.-.-]
